# Gad1
Organism: Mus musculus (translated from human by orthology)
Evidence: text mining, prediction, high-throughput screens or automatic expansion of pathway diagrams; not curated as such by hand
Identifier: P48318
Protein name: Glutamate decarboxylase 1

Text-mined or predicted regulation:
Egr1 (Early growth response protein 1) induces transcription of Gad1 [ExTRI, GEREDB, PAZAR, DoRothEA confidence D; PMID 18606818, 20881131]
Znf263 (Zinc finger protein 263) induces transcription of Gad1 [ExTRI, PAZAR, DoRothEA confidence D; PMID 20869372, 19887448]
Lmx1b induces transcription of Gad1 [ExTRI; PMID 22397680]
Phox2b (Paired mesoderm homeobox protein 2B) induces transcription of Gad1 [ExTRI; PMID 21962230]
Pitx2 (Pituitary homeobox 2) induces transcription of Gad1 [ExTRI; PMID 11517269]
Six3 (Homeobox protein SIX3) induces transcription of Gad1 [ExTRI; PMID 21962230]
Spi1 (Transcription factor PU.1) induces transcription of Gad1 [ExTRI; PMID 22832356]
Transcription factors without a cited paper, each regulates transcription of Gad1: Cebpa, E2f1, E2f4, Gata2, Gata3, Prdm14, Stat1, Tfap2c [PAZAR, DoRothEA confidence D]; Ctbp2, Rad21 [ENCODE-proximal]; Ctcf [HOCOMOCO, JASPAR, PAZAR, DoRothEA confidence C]; E2f6, Gata1, Klf1, Neurod1, Pcgf2, Smad1 [ReMap, DoRothEA confidence D]; Sox2 [ARACNe-GTEx, PAZAR, DoRothEA confidence D]